Organism: Homo sapiens

Components:
1. FLNA (Filamin-A, UniProt P21333)
2. MICAL3 ([F-actin]-monooxygenase MICAL3, UniProt Q7RTP6)

hu.MAP: huMAP3_07680.1
Evidence: machine learning method evidence used in automatic assertion (ECO:0008004)

Complex: Predicted complex FLNA-MICAL3
Complex Portal accession: CPX-21972